Organism: Homo sapiens

Components:
- USF1 (Upstream stimulatory factor 1, UniProt P22415)
- ADAMTS12 (A disintegrin and metalloproteinase with thrombospondin motifs 12, UniProt P58397)
- USF2 (Upstream stimulatory factor 2, UniProt Q15853)
- SNRK (SNF-related serine/threonine-protein kinase, UniProt Q9NRH2)

hu.MAP: huMAP3_04860.1
Evidence: machine learning method evidence used in automatic assertion (ECO:0008004)

Complex: Predicted complex ADAMTS12-SNRK-USF1-USF2
Complex Portal accession: CPX-13411